L-methionine biosynthesis via de novo pathway in Burkholderia reimsis

Class: Amino-acid biosynthesis. Proteins placed by automatic annotation (unreviewed entries).

Sub-pathway: L-homoserine from L-aspartate
Step 1 of 3: aspartate kinase (EC 2.7.2.4). Genes: DPV79_21285 (A0A365QS75)
  L-aspartate + ATP = 4-phospho-L-aspartate + ADP [RHEA:23776]
Step 2 of 3: aspartate-semialdehyde dehydrogenase (EC 1.2.1.11). Genes: asd (DPV79_18670, A0A365QV46)
  L-aspartate 4-semialdehyde + phosphate + NADP(+) = 4-phospho-L-aspartate + NADPH + H(+) [RHEA:24284]
Step 3 of 3: homoserine dehydrogenase (EC 1.1.1.3). Genes: DPV79_03540 (A0A365R1Z0)
  L-homoserine + NADP(+) = L-aspartate 4-semialdehyde + NADPH + H(+) [RHEA:15761]

Sub-pathway: O-succinyl-L-homoserine from L-homoserine
Step 1 of 1: homoserine O-succinyltransferase (EC 2.3.1.46). Genes: metXS (DPV79_21985, A0A365QS32)
  L-homoserine + succinyl-CoA = O-succinyl-L-homoserine + CoA [RHEA:22008]

Sub-pathway: L-homocysteine from O-succinyl-L-homoserine
Step 1 of 1. Genes: metZ (DPV79_18740, A0A365QTK2)
  O-succinyl-L-homoserine + hydrogen sulfide = L-homocysteine + succinate [RHEA:27826]

Sub-pathway: L-methionine from L-homocysteine (MetE route)
Step 1 of 1: 5-methyltetrahydropteroyltriglutamate--homocysteine S-methyltransferase (EC 2.1.1.14). Genes: metE (DPV79_38475, A0A365QJ85)
  5-methyltetrahydropteroyltri-L-glutamate + L-homocysteine = tetrahydropteroyltri-L-glutamate + L-methionine [RHEA:21196]

Sub-pathway: L-methionine from L-homocysteine (MetH route)
Step 1 of 1: methionine synthase (EC 2.1.1.13). Genes: DPV79_18305 (A0A365QU33)
  (6S)-5-methyl-5,6,7,8-tetrahydrofolate + L-homocysteine = (6S)-5,6,7,8-tetrahydrofolate + L-methionine [RHEA:11172]

Not placed at a step:
Other members. Genes: DPV79_07765 (A0A365QZU7)
